Organism: Ruminococcus bromii. Proteins placed by automatic annotation (unreviewed entries).

Sub-pathway: AMP from IMP
Step 1 of 2: adenylosuccinate synthase (EC 6.3.4.4). Genes: purA (RBATCC27255_01239, A0A2N0UML8)
  IMP + L-aspartate + GTP = N(6)-(1,2-dicarboxyethyl)-AMP + GDP + phosphate + 2 H(+) [RHEA:15753]
Step 2 of 2: adenylosuccinate lyase (EC 4.3.2.2). Genes: purB (RBATCC27255_01240, A0A2N0UMH4)
  (2S)-2-[5-amino-1-(5-phospho-beta-D-ribosyl)imidazole-4-carboxamido]succinate = 5-amino-1-(5-phospho-beta-D-ribosyl)imidazole-4-carboxamide + fumarate [RHEA:23920]
  N(6)-(1,2-dicarboxyethyl)-AMP = fumarate + AMP [RHEA:16853]

Pathway: AMP biosynthesis via de novo pathway (purine metabolism) in Ruminococcus bromii.
